Path2Models BMID000000141885: Reactions with no subsystem (part 2 of 6)
Organism: Marinomonas sp. (strain MWYL1)
826 reactions and 626 genes.

124. MNXR63614_i, EC 6.3.5.11
   2 H2O + 2 ATP + 2 L-glutamine zwitterion + cobyrinate ⇌ 3 H(+) + 2 ADP + 2 L-glutamate + 2 phosphate + cob(II)yrinic acid a,c diamide(4-)  (intracellular)
   Genes: MetaCyc_GHKD_3448_MONOMER or MetaCyc_GHKD_3490_MONOMER or MetaCyc_GHKD_4582_MONOMER

125. MNXR62101_i, EC 1.16.8.1
   3 H(+) + flavin mononucleotide + 2 cob(I)yrinate a,c-diamide ⇌ FMNH2 + 2 cob(II)yrinic acid a,c diamide(4-)  (intracellular)
   Genes: MetaCyc_GHKD_1452_MONOMER

126. MNXR23444_i, EC 1.14.99.40
   H(+) + NADH(2-) + FMNH2 + dioxygen ⇌ 5,6-dimethylbenzimidazole + D-erythrose 4-phosphate(2-) + unknown + NAD(+)  (intracellular)
   Genes: MetaCyc_GHKD_1452_MONOMER

127. L-Histidinol:NAD+ oxidoreductase (MNXR2968_i), EC 1.1.1.23
   3 H(+) + 2 NADH(2-) + L-histidine zwitterion ⇌ L-histidinol(1+) + H2O + 2 NAD(+)  (intracellular)
   Genes: Mmwyl1_2406 or MetaCyc_GHKD_2449_MONOMER

128. MNXR64144_i, EC 1.2.1.-
   H2O + fatty aldehyde + NAD(+) ⇌ 2 H(+) + NADH(2-) + a 2,3,4-saturated fatty acid  (intracellular)

129. MNXR64197_i, EC 3.1.2.2
   H2O + a 2,3,4-saturated fatty acyl CoA ⇌ H(+) + CoA + a 2,3,4-saturated fatty acid  (intracellular)
   Genes: MetaCyc_GHKD_1326_MONOMER

130. MNXR61858_i, EC 6.2.1.3
   diphosphate(3-) + AMP + a 2,3,4-saturated fatty acyl CoA ⇌ CoA + ATP + a 2,3,4-saturated fatty acid  (intracellular)
   Genes: MetaCyc_GHKD_1588_MONOMER

131. 3-methyl-2-oxobutanoate:NAD+ oxidoreductase (CoA-mehtylpropanoylating) (MNXR3956_i), EC 1.2.1.25
   CoA + 3-methyl-2-oxobutanoate + NAD(+) ⇌ NADH(2-) + CO(2) + isobutyryl-CoA  (intracellular)
   Genes: MetaCyc_GHKD_3185_MONOMER

132. MNXR61463_i, EC 1.2.4.4
   H(+) + 3-methyl-2-oxobutanoate + an [apo BCAA dehydrogenase E2 protein] N6-lipoyl-L-lysine ⇌ an [apo BCAA dehydrogenase E2 protein] N6-S-[2-methylpropanoyl]dihydrolipoyl-L-lysine + CO(2)  (intracellular)

133. MNXR19382_i, EC 2.3.1.168
   isobutyryl-CoA + an [apo BCAA dehydrogenase E2 protein] N6-dihydrolipoyl-L-lysine ⇌ an [apo BCAA dehydrogenase E2 protein] N6-S-[2-methylpropanoyl]dihydrolipoyl-L-lysine + CoA  (intracellular)

134. MNXR3069_i, EC 1.1.1.42
   D-threo-isocitrate(3-) + NADP(+) ⇌ CO(2) + 2-oxoglutarate + NADPH  (intracellular)
   Genes: MetaCyc_GHKD_3336_MONOMER

135. MNXR61480_i, EC 1.2.7.3
   CO(2) + 2 reduced ferredoxin + succinyl-CoA ⇌ CoA + 2 oxidized ferredoxin + 2-oxoglutarate  (intracellular)

136. MNXR24376_i, EC 1.14.11.33
   H(+) + CO(2) + succinate(2-) + formaldehyde + cytosine ⇌ N3-methylcytosine + 2-oxoglutarate + dioxygen  (intracellular)
   Genes: MetaCyc_GHKD_3056_MONOMER

137. MNXR22082_i, EC 1.14.11.33
   H(+) + CO(2) + a nucleobase within DNA + succinate(2-) + formaldehyde ⇌ a methylated nucleobase within DNA + 2-oxoglutarate + dioxygen  (intracellular)
   Genes: MetaCyc_GHKD_3056_MONOMER

138. MNXR24377_i, EC 1.14.11.33
   CO(2) + adenine + succinate(2-) + acetaldehyde ⇌ 1-ethyladenine + 2-oxoglutarate + dioxygen  (intracellular)
   Genes: MetaCyc_GHKD_3056_MONOMER

139. MNXR24375_i, EC 1.14.11.33
   H(+) + CO(2) + adenine + succinate(2-) + formaldehyde ⇌ N1-methyladenine + 2-oxoglutarate + dioxygen  (intracellular)
   Genes: MetaCyc_GHKD_3056_MONOMER

140. MNXR19607_i, EC 1.2.4.2
   2 H(+) + a [2-oxoglutarate dehydrogenase E2 protein] N6-lipoyl-L-lysine + 2-oxoglutarate ⇌ a [2-oxoglutarate dehydrogenase E2 protein] N6-S-succinyldihydrolipoyl-L-lysine + CO(2)  (intracellular)
   Genes: MetaCyc_GHKD_2862_MONOMER

141. MNXR63852_i, EC 2.3.1.61
   H(+) + a [2-oxoglutarate dehydrogenase E2 protein] N6-dihydrolipoyl-L-lysine + succinyl-CoA ⇌ CoA + a [2-oxoglutarate dehydrogenase E2 protein] N6-S-succinyldihydrolipoyl-L-lysine  (intracellular)
   Genes: MetaCyc_GHKD_2862_MONOMER or MetaCyc_GHKD_2344_MONOMER or MetaCyc_GHKD_2861_MONOMER

142. MNXR20554_i, EC 1.2.4.4
   (S)-3-methyl-2-oxovalerate + an [apo BCAA dehydrogenase E2 protein] N6-lipoyl-L-lysine ⇌ [lipoamide acyltransferase] N6-S-[2-methylbutanoyl]dihydrolipoyl-L-lysine + CO(2)  (intracellular)

143. MNXR37192_i, EC 2.3.1.168
   2-methylbutanoyl-CoA + an [apo BCAA dehydrogenase E2 protein] N6-dihydrolipoyl-L-lysine ⇌ [lipoamide acyltransferase] N6-S-[2-methylbutanoyl]dihydrolipoyl-L-lysine + CoA  (intracellular)

144. (S)-3-methyl-2-oxopentanoate:NAD+ 2-oxidoreductase (CoA-methylbutanoylating) (MNXR32040_i), EC 1.2.1.-, 1.2.1.25
   CoA + (S)-3-methyl-2-oxovalerate + NAD(+) ⇌ NADH(2-) + CO(2) + 2-methylbutanoyl-CoA  (intracellular)
   Genes: MetaCyc_GHKD_3185_MONOMER

145. MNXR36760_i, EC 1.3.8.5
   an oxidized electron-transfer flavoprotein + 2-methylbutanoyl-CoA ⇌ a reduced electron-transfer flavoprotein + 2-methylbut-2-enoyl-CoA  (intracellular)

146. MNXR20413_i, EC 1.3.8.-
   an oxidized electron-transfer flavoprotein + glutaryl-CoA(5-) ⇌ a reduced electron-transfer flavoprotein + trans-glutaconyl-CoA  (intracellular)

147. MNXR63112_i, EC 1.3.8.7
   an oxidized electron-transfer flavoprotein + decanoyl-CoA ⇌ a reduced electron-transfer flavoprotein + trans-dec-2-enoyl-CoA  (intracellular)

148. MNXR20180_i, EC 1.3.8.1
   crotonoyl-CoA(4-) + a reduced electron-transfer flavoprotein ⇌ an oxidized electron-transfer flavoprotein + butanoyl-CoA  (intracellular)

149. MNXR61470_i, EC 1.5.5.1
   a reduced electron-transfer flavoprotein + L-glutamine residue ⇌ an ubiquinol + an oxidized electron-transfer flavoprotein  (intracellular)
   Genes: MetaCyc_GHKD_3220_MONOMER or MetaCyc_GHKD_2285_MONOMER

150. MNXR62271_i, EC 1.1.5.5
   ethanol + L-glutamine residue ⇌ an ubiquinol + acetaldehyde  (intracellular)
   Genes: MetaCyc_GHKD_38_MONOMER or MetaCyc_GHKD_234_MONOMER or MetaCyc_GHKD_237_MONOMER or MetaCyc_GHKD_810_MONOMER or MetaCyc_GHKD_911_MONOMER or MetaCyc_GHKD_1990_MONOMER or MetaCyc_GHKD_2092_MONOMER or MetaCyc_GHKD_2541_MONOMER or MetaCyc_GHKD_4537_MONOMER or MetaCyc_GHKD_4585_MONOMER

151. MNXR64189_i, EC 1.3.5.1
   succinate(2-) + L-glutamine residue ⇌ an ubiquinol + fumarate(2-)  (intracellular)
   Genes: MetaCyc_GHKD_2866_MONOMER

152. MNXR63984_i
   H(+) + an ubiquinol + (S)-1-pyrroline-5-carboxylate ⇌ L-proline + L-glutamine residue  (intracellular)
   Genes: MetaCyc_GHKD_4539_MONOMER

153. MNXR63906_i, EC 1.10.3.-
   4 H(+) + 2 H2O + 2 L-glutamine residue ⇌ 4 H(+) + 2 an ubiquinol + dioxygen  (intracellular)
   Genes: MetaCyc_GHKD_1520_MONOMER or MetaCyc_GHKD_3214_MONOMER or MetaCyc_GHKD_3215_MONOMER or MetaCyc_GHKD_4257_MONOMER or MetaCyc_GHKD_4258_MONOMER

154. MNXR62587_i, EC 1.10.3.10, 1.10.3.11
   5 H(+) + 2 H2O + 2 L-glutamine residue ⇌ 5 H(+) + 2 an ubiquinol + dioxygen  (intracellular)
   Genes: MetaCyc_GHKD_1520_MONOMER or MetaCyc_GHKD_3214_MONOMER or MetaCyc_GHKD_3215_MONOMER or MetaCyc_GHKD_4257_MONOMER or MetaCyc_GHKD_4258_MONOMER

155. MNXR61961_i, EC 1.1.5.2
   beta-D-glucose + L-glutamine residue ⇌ an ubiquinol + D-glucono-1,5-lactone  (intracellular)

156. MNXR63900_i, EC 1.1.5.3
   L-glutamine residue + sn-glycerol 3-phosphate(2-) ⇌ an ubiquinol + glycerone phosphate  (intracellular)
   Genes: MetaCyc_GHKD_4046_MONOMER

157. MNXR63912_i, EC 1.6.5.3, 1.6.5.9
   H(+) + NADH(2-) + L-glutamine residue ⇌ an ubiquinol + NAD(+)  (intracellular)
   Genes: MetaCyc_GHKD_3890_MONOMER

158. MNXR62045_i, EC 1.6.5.3
   5 H(+) + NADH(2-) + L-glutamine residue ⇌ 4 H(+) + an ubiquinol + NAD(+)  (intracellular)
   Genes: MetaCyc_GHKD_1729_MONOMER or MetaCyc_GHKD_1730_MONOMER or MetaCyc_GHKD_3890_MONOMER

159. MNXR63907_i, EC 1.10.3.10
   8 H(+) + 2 H2O + 2 L-glutamine residue ⇌ 8 H(+) + 2 an ubiquinol + dioxygen  (intracellular)
   Genes: MetaCyc_GHKD_91_MONOMER or MetaCyc_GHKD_92_MONOMER

160. L-phenylalanine,tetrahydrobiopterin:oxygen oxidoreductase(4-hydroxylating) (MNXR4244_i), EC 1.14.16.1
   5,6,7,8-tetrahydrobiopterin + dioxygen + L-phenylalanine ⇌ 4a-hydroxytetrahydrobiopterin + L-tyrosine zwitterion  (intracellular)

161. MNXR37718_i, EC 4.2.1.96
   4a-hydroxytetrahydrobiopterin ⇌ H2O + 7,8-dihydrobiopterin  (intracellular)
   Genes: MetaCyc_GHKD_423_MONOMER

162. MNXR37719_i, EC 1.5.1.-
   5,6,7,8-tetrahydrobiopterin + NAD(+) ⇌ H(+) + NADH(2-) + 7,8-dihydrobiopterin  (intracellular)

163. MNXR61443_i, EC 1.1.1.178
   H(+) + NADH(2-) + 2-methylacetoacetyl-CoA(4-) ⇌ 2-methyl-3-hydroxybutyryl-CoA + NAD(+)  (intracellular)
   Genes: MetaCyc_GHKD_3081_MONOMER

164. MNXR64201_i, EC 4.2.1.17
   H2O + 2-methylbut-2-enoyl-CoA ⇌ 2-methyl-3-hydroxybutyryl-CoA  (intracellular)
   Genes: MetaCyc_GHKD_1590_MONOMER or MetaCyc_GHKD_3082_MONOMER or MetaCyc_GHKD_3152_MONOMER or MetaCyc_GHKD_3162_MONOMER

165. MNXR22908_i, EC 1.1.1.1
   H(+) + NADH(2-) + 2-methylbutanal ⇌ 2-methylbutan-1-ol + NAD(+)  (intracellular)
   Genes: MetaCyc_GHKD_38_MONOMER or MetaCyc_GHKD_234_MONOMER or MetaCyc_GHKD_237_MONOMER or MetaCyc_GHKD_810_MONOMER or MetaCyc_GHKD_911_MONOMER or MetaCyc_GHKD_1990_MONOMER or MetaCyc_GHKD_2092_MONOMER or MetaCyc_GHKD_2541_MONOMER or MetaCyc_GHKD_4537_MONOMER or MetaCyc_GHKD_4585_MONOMER or MetaCyc_GHKD_172_MONOMER or MetaCyc_GHKD_1687_MONOMER or MetaCyc_GHKD_4533_MONOMER

166. MNXR22890_i, EC 1.1.1.1
   H(+) + NADH(2-) + isobutyraldehyde ⇌ isobutanol + NAD(+)  (intracellular)
   Genes: MetaCyc_GHKD_38_MONOMER or MetaCyc_GHKD_234_MONOMER or MetaCyc_GHKD_237_MONOMER or MetaCyc_GHKD_810_MONOMER or MetaCyc_GHKD_911_MONOMER or MetaCyc_GHKD_1990_MONOMER or MetaCyc_GHKD_2092_MONOMER or MetaCyc_GHKD_2541_MONOMER or MetaCyc_GHKD_4537_MONOMER or MetaCyc_GHKD_4585_MONOMER or MetaCyc_GHKD_172_MONOMER or MetaCyc_GHKD_1687_MONOMER or MetaCyc_GHKD_4533_MONOMER

167. MNXR22689_i, EC 1.1.1.1
   H(+) + NADH(2-) + 3-indoleglycolaldehyde ⇌ NAD(+) + indole-3-glycol  (intracellular)
   Genes: MetaCyc_GHKD_38_MONOMER or MetaCyc_GHKD_234_MONOMER or MetaCyc_GHKD_237_MONOMER or MetaCyc_GHKD_810_MONOMER or MetaCyc_GHKD_911_MONOMER or MetaCyc_GHKD_1990_MONOMER or MetaCyc_GHKD_2092_MONOMER or MetaCyc_GHKD_2541_MONOMER or MetaCyc_GHKD_4537_MONOMER or MetaCyc_GHKD_4585_MONOMER or MetaCyc_GHKD_172_MONOMER or MetaCyc_GHKD_1687_MONOMER or MetaCyc_GHKD_4533_MONOMER

168. MNXR21032_i, EC 1.1.1.1
   H(+) + NADH(2-) + (5-hydroxyindol-3-yl)acetaldehyde ⇌ NAD(+) + 5-hydroxytryptophol  (intracellular)
   Genes: MetaCyc_GHKD_38_MONOMER or MetaCyc_GHKD_234_MONOMER or MetaCyc_GHKD_237_MONOMER or MetaCyc_GHKD_810_MONOMER or MetaCyc_GHKD_911_MONOMER or MetaCyc_GHKD_1990_MONOMER or MetaCyc_GHKD_2092_MONOMER or MetaCyc_GHKD_2541_MONOMER or MetaCyc_GHKD_4537_MONOMER or MetaCyc_GHKD_4585_MONOMER or MetaCyc_GHKD_172_MONOMER or MetaCyc_GHKD_1687_MONOMER or MetaCyc_GHKD_4533_MONOMER

169. 3-Methylbutanol:NAD(P) oxidoreductase (MNXR16261_i), EC 1.1.1.1, 1.1.1.265
   H(+) + NADH(2-) + 3-methylbutanal ⇌ isoamylol + NAD(+)  (intracellular)
   Genes: MetaCyc_GHKD_38_MONOMER or MetaCyc_GHKD_234_MONOMER or MetaCyc_GHKD_237_MONOMER or MetaCyc_GHKD_810_MONOMER or MetaCyc_GHKD_911_MONOMER or MetaCyc_GHKD_1990_MONOMER or MetaCyc_GHKD_2092_MONOMER or MetaCyc_GHKD_2541_MONOMER or MetaCyc_GHKD_4537_MONOMER or MetaCyc_GHKD_4585_MONOMER or MetaCyc_GHKD_172_MONOMER or MetaCyc_GHKD_1687_MONOMER or MetaCyc_GHKD_4533_MONOMER

170. RXN66-478
   phytol + NAD(+) ⇌ phytenal: C20H38O + NADH(2-) + H(+)  (intracellular)
   Genes: MetaCyc_GHKD_38_MONOMER or MetaCyc_GHKD_234_MONOMER or MetaCyc_GHKD_237_MONOMER or MetaCyc_GHKD_810_MONOMER or MetaCyc_GHKD_911_MONOMER or MetaCyc_GHKD_1990_MONOMER or MetaCyc_GHKD_2092_MONOMER or MetaCyc_GHKD_2541_MONOMER or MetaCyc_GHKD_4537_MONOMER or MetaCyc_GHKD_4585_MONOMER or MetaCyc_GHKD_172_MONOMER or MetaCyc_GHKD_1687_MONOMER or MetaCyc_GHKD_4533_MONOMER

171. MNXR21100_i, EC 1.1.1.1
   H(+) + NADH(2-) + 3-methoxy-4-hydroxyphenylglycolaldehyde ⇌ 3-methoxy-4-hydroxyphenylglycol + NAD(+)  (intracellular)
   Genes: MetaCyc_GHKD_38_MONOMER or MetaCyc_GHKD_234_MONOMER or MetaCyc_GHKD_237_MONOMER or MetaCyc_GHKD_810_MONOMER or MetaCyc_GHKD_911_MONOMER or MetaCyc_GHKD_1990_MONOMER or MetaCyc_GHKD_2092_MONOMER or MetaCyc_GHKD_2541_MONOMER or MetaCyc_GHKD_4537_MONOMER or MetaCyc_GHKD_4585_MONOMER or MetaCyc_GHKD_172_MONOMER or MetaCyc_GHKD_1687_MONOMER or MetaCyc_GHKD_4533_MONOMER

172. Secondary_alcohol:NAD+ oxidoreductase (MNXR8926_i), EC 1.1.1.1, 1.1.1.-
   H(+) + NADH(2-) + ketone ⇌ a secondary alcohol + NAD(+)  (intracellular)
   Genes: MetaCyc_GHKD_38_MONOMER or MetaCyc_GHKD_234_MONOMER or MetaCyc_GHKD_237_MONOMER or MetaCyc_GHKD_810_MONOMER or MetaCyc_GHKD_911_MONOMER or MetaCyc_GHKD_1990_MONOMER or MetaCyc_GHKD_2092_MONOMER or MetaCyc_GHKD_2541_MONOMER or MetaCyc_GHKD_4537_MONOMER or MetaCyc_GHKD_4585_MONOMER or MetaCyc_GHKD_172_MONOMER or MetaCyc_GHKD_1687_MONOMER or MetaCyc_GHKD_4533_MONOMER

173. MNXR22914_i, EC 1.1.1.1
   H(+) + NADH(2-) + 3-methylthiopropanal ⇌ 3-methylthiopropanol + NAD(+)  (intracellular)
   Genes: MetaCyc_GHKD_38_MONOMER or MetaCyc_GHKD_234_MONOMER or MetaCyc_GHKD_237_MONOMER or MetaCyc_GHKD_810_MONOMER or MetaCyc_GHKD_911_MONOMER or MetaCyc_GHKD_1990_MONOMER or MetaCyc_GHKD_2092_MONOMER or MetaCyc_GHKD_2541_MONOMER or MetaCyc_GHKD_4537_MONOMER or MetaCyc_GHKD_4585_MONOMER or MetaCyc_GHKD_172_MONOMER or MetaCyc_GHKD_1687_MONOMER or MetaCyc_GHKD_4533_MONOMER

174. RXN-13872
   NAD(+) ⇌ cyclic ADP-ribose: C15H20N5O13P2 + nicotinamide  (intracellular)

175. RXN-13873
   cyclic ADP-ribose: C15H20N5O13P2 + H2O ⇌ ADP-D-ribose + H(+)  (intracellular)

176. RXN66-479
   phytenal: C20H38O + NAD(+) + H2O ⇌ phytenate: C20H37O2 + NADH(2-) + 2 H(+)  (intracellular)

177. MNXR23954_i, EC 1.3.1.9
   H(+) + NADH(2-) + a trans hexadecenoyl-[acp] ⇌ a palmitoyl-[acp] + NAD(+)  (intracellular)

178. MNXR37887_i, EC 3.1.2.14
   H2O + a palmitoyl-[acp] ⇌ H(+) + palmitate + holo-[acyl-carrier protein]  (intracellular)

179. MNXR62017_i, EC 2.3.1.39
   H(+) + holo-[acyl-carrier protein] + malonyl-CoA ⇌ CoA + a malonyl-[acp]  (intracellular)
   Genes: MetaCyc_GHKD_2154_MONOMER

180. MNXR36778_i, EC 2.3.1.179
   a 3-oxo-cis-vaccenoyl-[acp] + CO(2) + holo-[acyl-carrier protein] ⇌ a palmitoleoyl-[acp] + a malonyl-[acp]  (intracellular)

181. MNXR37224_i, EC 2.3.1.-
   (KDO)2-(palmitoleoyl)-lipid IVA + holo-[acyl-carrier protein] ⇌ a palmitoleoyl-[acp] + (KDO)2-lipid IVA  (intracellular)

182. MNXR37888_i, EC 3.1.2.14
   H2O + a palmitoleoyl-[acp] ⇌ H(+) + holo-[acyl-carrier protein] + palmitoleate  (intracellular)

183. acyl-ACP:sn-glycerol-3-phosphate 1-O-acyltransferase (MNXR61130_i), EC 2.3.1.15
   sn-glycerol 3-phosphate(2-) + acyl-[acyl-carrier protein] ⇌ 1-acyl-sn-glycerol 3-phosphate + holo-[acyl-carrier protein]  (intracellular)

184. MNXR63931_i, EC 2.3.1.51
   a 1,2-diacylglycerol-3-phosphate + holo-[acyl-carrier protein] ⇌ 1-acyl-sn-glycerol 3-phosphate + a 2,3,4-saturated fatty acyl-[acp]  (intracellular)
   Genes: MetaCyc_GHKD_4157_MONOMER

185. acyl-ACP:1-acyl-sn-glycerol-3-phosphate 2-O-acyltransferase (MNXR61131_i), EC 2.3.1.51
   a 1,2-diacylglycerol-3-phosphate + holo-[acyl-carrier protein] ⇌ 1-acyl-sn-glycerol 3-phosphate + acyl-[acyl-carrier protein]  (intracellular)
   Genes: MetaCyc_GHKD_4346_MONOMER or MetaCyc_GHKD_4157_MONOMER

186. MNXR61508_i, EC 2.3.1.41
   CO(2) + a 3-oxoacyl-[acp] + holo-[acyl-carrier protein] ⇌ a malonyl-[acp] + acyl-[acyl-carrier protein]  (intracellular)
   Genes: MetaCyc_GHKD_31_MONOMER or MetaCyc_GHKD_2157_MONOMER or MetaCyc_GHKD_3566_MONOMER or MetaCyc_GHKD_3976_MONOMER or MetaCyc_GHKD_3979_MONOMER or MetaCyc_GHKD_4345_MONOMER or MetaCyc_GHKD_2181_MONOMER

187. MNXR37790_i
   a 3-oxo-petroslinoyl-[acp] + CO(2) + holo-[acyl-carrier protein] ⇌ a Δ4-hexadecenoyl-[acp] + a malonyl-[acp]  (intracellular)

188. MNXR37931_i
   a cis-Δ3-decenoyl-[acp] + a malonyl-[acp] ⇌ a 3-oxo-cis-Δ5-dodecenoyl-[acp] + CO(2) + holo-[acyl-carrier protein]  (intracellular)

189. MNXR24130_i, EC 1.1.1.100
   H(+) + a 3-oxo-cis-Δ5-dodecenoyl-[acp] + NADPH ⇌ a 3R-hydroxy cis Δ5-dodecenoyl-[acp] + NADP(+)  (intracellular)
   Genes: MetaCyc_GHKD_2155_MONOMER

190. MNXR24131_i, EC 4.2.1.59
   a trans-Δ3-cis-Δ5-dodecenoyl-[acp] + H2O ⇌ a 3R-hydroxy cis Δ5-dodecenoyl-[acp]  (intracellular)

191. MNXR64011_i, EC 1.1.1.100
   H(+) + a cis,cis-delta13,31-3-oxo-C50:2-[acp] + NADPH ⇌ a cis,cis-delta13,31-3-hydroxy C50:2-[acp] + NADP(+)  (intracellular)
   Genes: MetaCyc_GHKD_2155_MONOMER

192. MNXR23878_i, EC 1.1.1.100
   H(+) + NADPH + a 3-oxo-myristoyl-[acp] ⇌ NADP(+) + an (3R)-3-hydroxymyristoyl-[acp]  (intracellular)
   Genes: MetaCyc_GHKD_2155_MONOMER

193. MNXR23879_i, EC 4.2.1.59
   H2O + a trans tetradec-2-enoyl-[acp] ⇌ an (3R)-3-hydroxymyristoyl-[acp]  (intracellular)
   Genes: MetaCyc_GHKD_1293_MONOMER

194. MNXR38093_i, EC 2.3.1.191
   H(+) + UDP-2,3-bis(3-hydroxytetradecanoyl)-D-glucosamine(2-) + holo-[acyl-carrier protein] ⇌ UDP-3-O-[(3R)-3-hydroxytetradecanoyl]-D-glucosamine(1-) + an (3R)-3-hydroxymyristoyl-[acp]  (intracellular)
   Genes: MetaCyc_GHKD_1292_MONOMER

195. MNXR38095_i, EC 2.3.1.129
   UDP-N-acetyl-alpha-D-glucosamine(2-) + an (3R)-3-hydroxymyristoyl-[acp] ⇌ UDP-3-O-[(3R)-3-hydroxytetradecanoyl]-N-acetyl-alpha-D-glucosamine + holo-[acyl-carrier protein]  (intracellular)
   Genes: MetaCyc_GHKD_1294_MONOMER

196. MNXR37201_i, EC 2.3.1.-
   holo-[acyl-carrier protein] + Kdo2-lipid A(6-) ⇌ (KDO)2-(lauroyl)-lipid IVA + a myristoyl-[acp]  (intracellular)
   Genes: MetaCyc_GHKD_60_MONOMER or MetaCyc_GHKD_1708_MONOMER

197. MNXR23953_i, EC 1.3.1.9
   H(+) + NADH(2-) + a trans tetradec-2-enoyl-[acp] ⇌ a myristoyl-[acp] + NAD(+)  (intracellular)

198. MNXR63797_i, EC 2.3.1.41
   H(+) + a myristoyl-[acp] + malonyl-CoA ⇌ CoA + CO(2) + a 3-oxo-palmitoyl-[acp]  (intracellular)
   Genes: MetaCyc_GHKD_31_MONOMER or MetaCyc_GHKD_2157_MONOMER or MetaCyc_GHKD_3566_MONOMER or MetaCyc_GHKD_3976_MONOMER or MetaCyc_GHKD_3979_MONOMER or MetaCyc_GHKD_4345_MONOMER or MetaCyc_GHKD_2181_MONOMER

199. MNXR23882_i, EC 1.1.1.100
   H(+) + NADPH + a 3-oxo-palmitoyl-[acp] ⇌ an (R)-3-hydroxypalmitoyl-[acp] + NADP(+)  (intracellular)
   Genes: MetaCyc_GHKD_2155_MONOMER

200. MNXR20008_i, EC 4.2.1.59
   H2O + a trans hexadecenoyl-[acp] ⇌ an (R)-3-hydroxypalmitoyl-[acp]  (intracellular)

201. MNXR64052_i, EC 1.1.1.100
   H(+) + a cis-delta7-3-oxo-C26:1-[acp] + NADPH ⇌ a cis-delta7-3-hydroxyC26:1-[acp] + NADP(+)  (intracellular)
   Genes: MetaCyc_GHKD_2155_MONOMER

202. MNXR64073_i, EC 1.1.1.100
   H(+) + a cis,cis-delta9,27-3-oxo-C46:2-[acp] + NADPH ⇌ a cis,cis-delta9,27-3-hydroxyC46:2-[acp] + NADP(+)  (intracellular)
   Genes: MetaCyc_GHKD_2155_MONOMER

203. MNXR64065_i, EC 1.1.1.100
   H(+) + a cis,cis-delta15,27-3-oxo-C46:2-[acp] + NADPH ⇌ a cis,cis-delta15,27-3-hydroxyC46:2-[acp] + NADP(+)  (intracellular)
   Genes: MetaCyc_GHKD_2155_MONOMER

204. MNXR64059_i, EC 1.1.1.100
   H(+) + a cis,cis-delta19,37-3-oxo-C56:2-[acp] + NADPH ⇌ a cis,cis-delta19,37-3-hydroxy-C56:2-[acp] + NADP(+)  (intracellular)
   Genes: MetaCyc_GHKD_2155_MONOMER

205. MNXR64051_i, EC 1.1.1.100
   H(+) + a cis-delta15-3-oxo-C34:1-[acp] + NADPH ⇌ a cis-delta15-3-hydroxyC34:1-[acp] + NADP(+)  (intracellular)
   Genes: MetaCyc_GHKD_2155_MONOMER

206. MNXR64039_i, EC 1.1.1.100
   H(+) + a cis-delta13-3-oxo-C32:1-[acp] + NADPH ⇌ a cis-delta13-3-hydroxyC32:1-[acp] + NADP(+)  (intracellular)
   Genes: MetaCyc_GHKD_2155_MONOMER

207. MNXR32099_i, EC 1.3.1.54
   H(+) + NADPH + precorrin-6A ⇌ NADP(+) + precorrin-6B  (intracellular)
   Genes: MetaCyc_GHKD_3446_MONOMER

208. MNXR23888_i, EC 1.1.1.100
   H(+) + a 3-oxo-petroslinoyl-[acp] + NADPH ⇌ a (R)-3-hydroxypetroselinoyl-[acp] + NADP(+)  (intracellular)
   Genes: MetaCyc_GHKD_2155_MONOMER

209. MNXR21506_i, EC 1.1.1.100
   H(+) + a 3-oxo-glutaryl-[acp] methyl ester + NADPH ⇌ a 3R-hydroxyglutaryl-[acp] methyl ester + NADP(+)  (intracellular)
   Genes: MetaCyc_GHKD_2155_MONOMER

210. MNXR21507_i, EC 4.2.1.59
   a 3R-hydroxyglutaryl-[acp] methyl ester ⇌ an enoylglutaryl-[acp] methyl ester + H2O  (intracellular)

211. MNXR21508_i, EC 1.3.1.10
   H(+) + an enoylglutaryl-[acp] methyl ester + NADPH ⇌ a glutaryl-[acp] methyl ester + NADP(+)  (intracellular)

212. MNXR37413_i, EC 2.3.1.41
   a 3-oxo-pimelyl-[acp] methyl ester + CO(2) + holo-[acyl-carrier protein] ⇌ a glutaryl-[acp] methyl ester + a malonyl-[acp]  (intracellular)
   Genes: MetaCyc_GHKD_2181_MONOMER

213. MNXR37884_i, EC 2.3.1.41
   CO(2) + a 3-oxo-myristoyl-[acp] + holo-[acyl-carrier protein] ⇌ a dodecanoyl-[acp] + a malonyl-[acp]  (intracellular)
   Genes: MetaCyc_GHKD_2181_MONOMER

214. MNXR37881_i, EC 2.3.1.41
   CO(2) + a 3-oxo-octanoyl-[acp] + holo-[acyl-carrier protein] ⇌ a malonyl-[acp] + a hexanoyl-[acp]  (intracellular)
   Genes: MetaCyc_GHKD_2181_MONOMER

215. MNXR24531_i, EC 2.3.1.41
   CoA + CO(2) + a 3-oxo-behenoyl-[acp] ⇌ icosanoyl-CoA(4-) + a malonyl-[acp]  (intracellular)
   Genes: MetaCyc_GHKD_31_MONOMER or MetaCyc_GHKD_2157_MONOMER or MetaCyc_GHKD_3566_MONOMER or MetaCyc_GHKD_3976_MONOMER or MetaCyc_GHKD_3979_MONOMER or MetaCyc_GHKD_4345_MONOMER or MetaCyc_GHKD_2181_MONOMER

216. MNXR37882_i, EC 2.3.1.41
   CO(2) + a 3-oxo-decanoyl-[acp] + holo-[acyl-carrier protein] ⇌ an octanoyl-[acp] + a malonyl-[acp]  (intracellular)
   Genes: MetaCyc_GHKD_2181_MONOMER

217. MNXR23950_i, EC 1.3.1.9
   H(+) + NADH(2-) + a trans oct-2-enoyl-[acp] ⇌ an octanoyl-[acp] + NAD(+)  (intracellular)

218. MNXR63794_i, EC 2.3.1.41
   H(+) + an octanoyl-[acp] + malonyl-CoA ⇌ CoA + CO(2) + a 3-oxo-decanoyl-[acp]  (intracellular)
   Genes: MetaCyc_GHKD_31_MONOMER or MetaCyc_GHKD_2157_MONOMER or MetaCyc_GHKD_3566_MONOMER or MetaCyc_GHKD_3976_MONOMER or MetaCyc_GHKD_3979_MONOMER or MetaCyc_GHKD_4345_MONOMER or MetaCyc_GHKD_2181_MONOMER

219. MNXR23871_i, EC 1.1.1.100
   H(+) + NADPH + a 3-oxo-decanoyl-[acp] ⇌ NADP(+) + an (R)-3-hydroxydecanoyl-[acp]  (intracellular)
   Genes: MetaCyc_GHKD_2155_MONOMER

220. MNXR20342_i, EC 4.2.1.59
   H2O + a trans-Δ2-decenoyl-[acp] ⇌ an (R)-3-hydroxydecanoyl-[acp]  (intracellular)

221. MNXR64079_i, EC 1.1.1.100
   H(+) + a cis,cis-delta17,29-3-oxo-C48:2-[acp] + NADPH ⇌ a cis,cis-delta17,29-3-hydroxyC48:2-[acp] + NADP(+)  (intracellular)
   Genes: MetaCyc_GHKD_2155_MONOMER

222. MNXR64035_i, EC 1.1.1.100
   H(+) + a cis-delta9-3-oxo-C28:1-[acp] + NADPH ⇌ a cis-delta9-3-hydroxyC28:1-[acp] + NADP(+)  (intracellular)
   Genes: MetaCyc_GHKD_2155_MONOMER

223. MNXR64021_i, EC 1.1.1.100
   H(+) + a cis-delta11-3-oxo-C30:1-[acp] + NADPH ⇌ a cis-delta11-3-hydroxyC30:1-[acp] + NADP(+)  (intracellular)
   Genes: MetaCyc_GHKD_2155_MONOMER

224. MNXR64043_i, EC 1.1.1.100
   H(+) + a cis-delta21-3-oxo-C40:1-[acp] + NADPH ⇌ a cis-delta21-3-hydroxyC40:1-[acp] + NADP(+)  (intracellular)
   Genes: MetaCyc_GHKD_2155_MONOMER

225. MNXR64012_i, EC 1.1.1.100
   H(+) + a cis-delta19-3-oxo-C38:1-[acp] + NADPH ⇌ a cis-delta19-3-hydroxyC38:1-[acp] + NADP(+)  (intracellular)
   Genes: MetaCyc_GHKD_2155_MONOMER

226. MNXR64031_i, EC 1.1.1.100
   H(+) + a cis,cis-delta13,25-3-oxo-C44:2-[acp] + NADPH ⇌ a cis,cis-delta13,25-3-hydroxyC44:2-[acp] + NADP(+)  (intracellular)
   Genes: MetaCyc_GHKD_2155_MONOMER

227. MNXR23892_i, EC 1.1.1.100
   H(+) + a 3-oxo-cis-vaccenoyl-[acp] + NADPH ⇌ a (R)-3-hydroxy-cis-vaccenoyl-[acp] + NADP(+)  (intracellular)
   Genes: MetaCyc_GHKD_2155_MONOMER

228. MNXR23893_i, EC 4.2.1.59
   a (R)-3-hydroxy-cis-vaccenoyl-[acp] ⇌ a cis-vaccen-2-enoyl-[acp] + H2O  (intracellular)

229. MNXR23894_i
   H(+) + a cis-vaccen-2-enoyl-[acp] + NADPH ⇌ a cis-vaccenoyl-[acp] + NADP(+)  (intracellular)

230. MNXR37890_i, EC 3.1.2.14
   H(+) + cis-vaccenate + holo-[acyl-carrier protein] ⇌ a cis-vaccenoyl-[acp] + H2O  (intracellular)

231. MNXR20965_i, EC 1.1.1.100
   H(+) + a 3-oxo-cis-Δ7-tetradecenoyl-[acp] + NADPH ⇌ a 3R-hydroxy cis Δ7-tetradecenoyl-[acp] + NADP(+)  (intracellular)
   Genes: MetaCyc_GHKD_2155_MONOMER

232. MNXR20966_i, EC 4.2.1.59
   a 3R-hydroxy cis Δ7-tetradecenoyl-[acp] ⇌ a trans-Δ3-cis-Δ7-tetradecenoyl-[acp] + H2O  (intracellular)

233. MNXR20967_i, EC 1.3.1.10
   H(+) + a trans-Δ3-cis-Δ7-tetradecenoyl-[acp] + NADPH ⇌ a cis-Δ7-tetradecenoyl-[acp] + NADP(+)  (intracellular)

234. MNXR37316_i, EC 2.3.1.41
   a 3-oxo-cis-Δ9-hexadecenoyl-[acp] + CO(2) + holo-[acyl-carrier protein] ⇌ a cis-Δ7-tetradecenoyl-[acp] + a malonyl-[acp]  (intracellular)
   Genes: MetaCyc_GHKD_2181_MONOMER

235. MNXR37883_i, EC 2.3.1.41
   CO(2) + a 3-oxo-dodecanoyl-[acp] + holo-[acyl-carrier protein] ⇌ a decanoyl-[acp] + a malonyl-[acp]  (intracellular)
   Genes: MetaCyc_GHKD_2181_MONOMER

236. MNXR23951_i, EC 1.3.1.9
   H(+) + NADH(2-) + a trans-Δ2-decenoyl-[acp] ⇌ a decanoyl-[acp] + NAD(+)  (intracellular)

237. MNXR63795_i, EC 2.3.1.41
   H(+) + a decanoyl-[acp] + malonyl-CoA ⇌ CoA + CO(2) + a 3-oxo-dodecanoyl-[acp]  (intracellular)
   Genes: MetaCyc_GHKD_31_MONOMER or MetaCyc_GHKD_2157_MONOMER or MetaCyc_GHKD_3566_MONOMER or MetaCyc_GHKD_3976_MONOMER or MetaCyc_GHKD_3979_MONOMER or MetaCyc_GHKD_4345_MONOMER or MetaCyc_GHKD_2181_MONOMER

238. MNXR23874_i, EC 1.1.1.100
   H(+) + NADPH + a 3-oxo-dodecanoyl-[acp] ⇌ a (R)-3-hydroxydodecanoyl-[acp] + NADP(+)  (intracellular)
   Genes: MetaCyc_GHKD_2155_MONOMER

239. MNXR23875_i, EC 4.2.1.59
   H2O + a trans dodec-2-enoyl-[acp] ⇌ a (R)-3-hydroxydodecanoyl-[acp]  (intracellular)

240. MNXR64091_i, EC 1.1.1.100
   H(+) + a cis,cis-delta19,31-3-oxo-C50:2-[acp] + NADPH ⇌ a cis,cis-delta19,31-3-hydroxyC50:2-[acp] + NADP(+)  (intracellular)
   Genes: MetaCyc_GHKD_2155_MONOMER

241. MNXR64085_i, EC 1.1.1.100
   H(+) + a cis,cis-delta11,29-3-oxo-C48:2-[acp] + NADPH ⇌ a cis,cis-delta11,29-3-hydroxy C48:2-[acp] + NADP(+)  (intracellular)
   Genes: MetaCyc_GHKD_2155_MONOMER

242. MNXR64074_i, EC 1.1.1.100
   H(+) + a cis,cis-delta21,39-3-oxo-C58:2-[acp] + NADPH ⇌ a cis,cis-delta21,39-3-hydroxyC58:2-[acp] + NADP(+)  (intracellular)
   Genes: MetaCyc_GHKD_2155_MONOMER

243. MNXR64040_i, EC 1.1.1.100
   H(+) + a cis,cis-delta7,19-3-oxo-C38:2-[acp] + NADPH ⇌ a cis,cis-delta7,19-3-hydroxyC38:2-[acp] + NADP(+)  (intracellular)
   Genes: MetaCyc_GHKD_2155_MONOMER

244. MNXR21510_i, EC 1.1.1.100
   H(+) + a 3-oxo-pimelyl-[acp] methyl ester + NADPH ⇌ a 3R-hydroxypimelyl-[acp] methyl ester + NADP(+)  (intracellular)
   Genes: MetaCyc_GHKD_2155_MONOMER

245. MNXR21511_i, EC 4.2.1.59
   a 3R-hydroxypimelyl-[acp] methyl ester ⇌ an enoylpimelyl-[acp] methyl ester + H2O  (intracellular)

246. MNXR21512_i, EC 1.3.1.10
   H(+) + an enoylpimelyl-[acp] methyl ester + NADPH ⇌ a pimelyl-[acp] methyl ester + NADP(+)  (intracellular)

247. MNXR21513_i, EC 3.1.1.85
   H(+) + a pimelyl-[acp] + methanol ⇌ a pimelyl-[acp] methyl ester + H2O  (intracellular)

248. MNXR19616_i, EC 1.1.1.100
   H(+) + NADPH + a 3-oxoacyl-[acp] ⇌ NADP(+) + a (3R)-3-hydroxyacyl-[acyl-carrier protein]  (intracellular)
   Genes: MetaCyc_GHKD_2155_MONOMER

249. MNXR19611_i, EC 4.2.1.59
   H2O + a trans-2-enoyl-[acyl-carrier protein] ⇌ a (3R)-3-hydroxyacyl-[acyl-carrier protein]  (intracellular)

250. MNXR24442_i, EC 1.1.1.100
   NADPH + a 3-oxo-behenoyl-[acp] ⇌ NADP(+) + a (R)-3-hydroxybehenoyl-[acp]  (intracellular)
   Genes: MetaCyc_GHKD_2155_MONOMER

251. MNXR64024_i, EC 1.1.1.100
   H(+) + a cis,cis-delta5,23-3-oxo-C42:2-[acp] + NADPH ⇌ a cis,cis-delta5,23-3-hydroxyC42:2-[acp] + NADP(+)  (intracellular)
   Genes: MetaCyc_GHKD_2155_MONOMER

252. MNXR64017_i, EC 1.1.1.100
   H(+) + a cis,cis-delta15,33-3-oxo-C52:2-[acp] + NADPH ⇌ a cis,cis-delta15,33-3-hydroxy C52:2-[acp] + NADP(+)  (intracellular)
   Genes: MetaCyc_GHKD_2155_MONOMER

253. MNXR23932_i, EC 1.1.1.100
   H(+) + a 3-oxo-stearoyl-[acp] + NADPH ⇌ a (R)-3-hydroxystearoyl-[acp] + NADP(+)  (intracellular)

254. MNXR23933_i, EC 4.2.1.59
   a trans-octadec-2-enoyl-[acp] + H2O ⇌ a (R)-3-hydroxystearoyl-[acp]  (intracellular)

255. MNXR64080_i, EC 1.1.1.100
   H(+) + a cis-delta5-3-oxo-C24:1-[acp] + NADPH ⇌ a cis-delta5-3-hydroxyC24:1-[acp] + NADP(+)  (intracellular)

256. MNXR64056_i, EC 1.1.1.100
   H(+) + a cis,cis-delta7,25-3-oxo-C44:2-[acp] + NADPH ⇌ a cis,cis-delta7,25-3-hydroxyC44:2-[acp] + NADP(+)  (intracellular)
   Genes: MetaCyc_GHKD_2155_MONOMER